Organism: Candidatus Gromoviella agglomerans Sp8-1, genome GCF_021065005.1 (Alphaproteobacteria); 1 of 9 orthologous groups of one pathway present.

- UbiG, 2-polyprenyl-6-hydroxyphenol methylase (COG2227; EC 2.1.1.222): Gromo_RS01600 (WP_231158725.1, 257 aa)
  a 3-(all-trans-polyprenyl)benzene-1,2-diol + S-adenosyl-L-methionine = a 2-methoxy-6-(all-trans-polyprenyl)phenol + S-adenosyl-L-homocysteine + H(+)
Not found in this genome: UbiC (COG3161), UbiA (COG0382), UbiD (COG0043), UbiX (COG0163), UbiH (COG0654), AarF (COG0661), COQ7 (COG2941), COQ4 (COG5031)

Pathway or system: Ubiquinone biosynthesis.
